Organism: Aliiroseovarius halocynthiae. Proteins placed by automatic annotation (unreviewed entries).

Sub-pathway: 2-hydroxy-3-oxobutyl phosphate from D-ribulose 5-phosphate
Step 1 of 1: 3,4-dihydroxy-2-butanone-4-phosphate synthase (EC 4.1.99.12). Genes: ribB (FIL88_04950, A0A545SVC8)
  D-ribulose 5-phosphate = (2S)-2-hydroxy-3-oxobutyl phosphate + formate + H(+) [RHEA:18457]

Sub-pathway: 5-amino-6-(D-ribitylamino)uracil from GTP
Step 1 of 4: GTP cyclohydrolase II (EC 3.5.4.25). Genes: ribA (FIL88_15340, A0A545SLK7)
  GTP + 4 H2O = 2,5-diamino-6-hydroxy-4-(5-phosphoribosylamino)-pyrimidine + formate + 2 phosphate + 3 H(+) [RHEA:23704]
Step 2 of 4: diaminohydroxyphosphoribosylaminopyrimidine deaminase (EC 3.5.4.26); 5-amino-6-(5-phosphoribosylamino)uracil reductase (EC 1.1.1.193). Genes: ribD (FIL88_04915, A0A545SVC7)
  2,5-diamino-6-hydroxy-4-(5-phosphoribosylamino)-pyrimidine + H2O + H(+) = 5-amino-6-(5-phospho-D-ribosylamino)uracil + NH4(+) [RHEA:21868]
  5-amino-6-(5-phospho-D-ribitylamino)uracil + NADP(+) = 5-amino-6-(5-phospho-D-ribosylamino)uracil + NADPH + H(+) [RHEA:17845]

Sub-pathway: riboflavin from 2-hydroxy-3-oxobutyl phosphate and 5-amino-6-(D-ribitylamino)uracil
Step 1 of 2: 6,7-dimethyl-8-ribityllumazine synthase (EC 2.5.1.78). Genes: ribH (FIL88_04955, A0A545SVD9)
  (2S)-2-hydroxy-3-oxobutyl phosphate + 5-amino-6-(D-ribitylamino)uracil = 6,7-dimethyl-8-(1-D-ribityl)lumazine + phosphate + 2 H2O + H(+) [RHEA:26152]

Pathway: riboflavin biosynthesis (cofactor biosynthesis) in Aliiroseovarius halocynthiae.
